A KEGG organism pathway
Organism: Sphingopyxis macrogoltabida 203 (Prokaryotes > Bacteria > Alphaproteobacteria > Sphingopyxis)
Genes are placed on KEGG's reference pathway by orthology. The organism may not use every step.

Reaction sequence 1
1) UDP-glucose => UDP-glucuronate. UDP-glucose + H2O + 2 NAD+ <=> UDP-glucuronate + 2 NADH + 2 H+ (R00286, EC 1.1.1.22). Catalysed by UDPglucose 6-dehydrogenase: LH19_22530, LH19_22935.
2) UDP-glucuronate <=> UDP-D-galacturonate (R01385, EC 5.1.3.6). Catalysed by UDP-glucuronate 4-epimerase: LH19_22460.

Further reactions
  L-Gulonate <=> L-Gulono-1,4-lactone. L-Gulono-1,4-lactone + H2O <=> L-Gulonate (R02933, EC 3.1.1.17). Catalysed by gluconolactonase: LH19_26520, LH19_26650, LH19_13370, LH19_08265, LH19_01925.
  D-Glucuronolactone <=> D-Glucarate. D-Glucuronolactone + NAD+ + 2 H2O <=> D-Glucarate + NADH + H+ (R02957, EC 1.2.1.3). Catalysed by aldehyde dehydrogenase (NAD+): LH19_18800, LH19_12130, LH19_03040, LH19_26610, LH19_08300, LH19_08460, LH19_27255.
  D-Glucarate <=> 5-Dehydro-4-deoxy-D-glucarate. D-Glucarate <=> 5-Dehydro-4-deoxy-D-glucarate + H2O (R02752, EC 4.2.1.40). Catalysed by glucarate dehydratase: LH19_24825.
  2,5-Dioxopentanoate <=> 2-Oxoglutarate. 2,5-Dioxopentanoate + NADP+ + H2O <=> 2-Oxoglutarate + NADPH + H+ (R00264, EC 1.2.1.3). Catalysed by aldehyde dehydrogenase (NAD+): LH19_18800, LH19_12130, LH19_03040, LH19_26610, LH19_08300, LH19_08460, LH19_27255.
  D-Glucarate <=> 2-Dehydro-3-deoxy-D-glucarate. D-Glucarate <=> 2-Dehydro-3-deoxy-D-glucarate + H2O (R08056, EC 4.2.1.40). Catalysed by glucarate dehydratase: LH19_24825.

This pathway is Ascorbate and aldarate metabolism - Sphingopyxis macrogoltabida 203.
KEGG pathway smaz00053
Class: Metabolism > Carbohydrate metabolism

Modules complete in this genome
  UDP-GlcA/GalA biosynthesis, UDP-Glc => UDP-GlcA => UDP-GalA (M00999)
